Organism: Lycium barbarum. Proteins placed by automatic annotation (unreviewed entries).

Other members. Genes: A0A2H4G7J8, A0A2H4G7L9

Pathway: glycolysis (carbohydrate degradation) in Lycium barbarum.
